Organism: Medicago truncatula
Source: MapMan bin assignment (PLAZA 5.0)

Genes assigned to this bin (9):
Medtr2g081090, Medtr4g094605, Medtr5g097280, Medtr6g011870, Medtr6g011880, Medtr6g011890, Medtr6g012080, Medtr6g012110, Medtr6g043600

MapMan bin: Photosynthesis > photophosphorylation > photosystem II > LHC-II complex > component LHCb1/2/3
Identifier: 1.1.1.1.1
Parent bin: Photosynthesis > photophosphorylation > photosystem II > LHC-II complex
